Organism: Nitrogeniibacter mangrovi. Proteins placed by automatic annotation (unreviewed entries).

Sub-pathway: L-glutamate from L-proline
Step 2 of 2: L-glutamate gamma-semialdehyde dehydrogenase (EC 1.2.1.88); proline dehydrogenase (EC 1.5.5.2). Genes: putA (G3580_13520, A0A6C1B506)
  L-glutamate 5-semialdehyde + NAD(+) + H2O = L-glutamate + NADH + 2 H(+) [RHEA:30235]
  L-proline + a quinone = (S)-1-pyrroline-5-carboxylate + a quinol + H(+) [RHEA:23784]

Pathway: L-proline degradation into L-glutamate (amino-acid degradation) in Nitrogeniibacter mangrovi.
